# DNA replication - Polycladomyces abyssicola
KEGG pathway pabs03030
Organism: Polycladomyces abyssicola (Prokaryotes > Bacteria > Bacilli > Polycladomyces)
Projected from a reference pathway through KEGG orthologs, so not all of it need apply to this organism.
Class: Genetic Information Processing > Replication and repair

A complex network of interacting proteins and enzymes is required for DNA replication. Generally, DNA replication follows a multistep enzymatic pathway. At the DNA replication fork, a DNA helicase (DnaB or MCM complex) precedes the DNA synthetic machinery and unwinds the duplex parental DNA in cooperation with the SSB or RPA. On the leading strand, replication occurs continuously in a 5 to 3 direction, whereas on the lagging strand, DNA replication occurs discontinuously by synthesis and joining of short Okazaki fragments. In prokaryotes, the leading strand replication apparatus consists of a DNA polymerase (pol III core), a sliding clamp (beta), and a clamp loader (gamma delta complex). The DNA primase (DnaG) is needed to form RNA primers. Normally, during replication of the lagging-strand DNA template, an RNA primer is removed either by an RNase H or by the 5 to 3 exonuclease activity of DNA pol I, and the DNA ligase joins the Okazaki fragments. In eukaryotes, three DNA polymerases (alpha, delta, and epsilon) have been identified. DNA primase forms a permanent complex with DNA polymerase alpha. PCNA and RFC function as a clamp and a clamp loader. FEN 1 and RNase H1 remove the RNA from the Okazaki fragments and DNA ligase I joins the DNA.

## Genes
  JIR001_08280: DNA-directed DNA polymerase [K02337; EC 2.7.7.7]
  polC (JIR001_18450): DNA polymerase III PolC-type [K03763; EC 2.7.7.7]
  JIR001_00280: DNA polymerase III subunit gamma/tau [K02343; EC 2.7.7.7]
  holB (JIR001_00370): DNA polymerase III subunit delta' [K02341; EC 2.7.7.7]
  holA (JIR001_22370): DNA polymerase III subunit delta [K02340; EC 2.7.7.7]
  dnaN (JIR001_00020): DNA polymerase III subunit beta [K02338; EC 2.7.7.7]
  dnaC (JIR001_31710): replicative DNA helicase [K02314; EC 5.6.2.3]
  dnaG (JIR001_21870): DNA primase [K02316; EC 2.7.7.101]
  ssbA (JIR001_31770): single-stranded DNA-binding protein A [K03111]
  rnhA (JIR001_07820): ribonuclease H [K03469; EC 3.1.26.4]
  rnhB (JIR001_19230): ribonuclease HII [K03470; EC 3.1.26.4]
  polA (JIR001_08630): DNA polymerase [K02335; EC 2.7.7.7]
  ligA (JIR001_04050): DNA ligase [K01972; EC 6.5.1.2]
